A KEGG organism pathway
Organism: Levilactobacillus acidifarinae DSM 19394
Projected from a reference pathway through KEGG orthologs, so not all of it need apply to this organism.
Only part of this genome's gene assignments is listed here.

Reactions:
Butanal => Butanoyl-CoA. Butanal + CoA + NAD+ <=> Butanoyl-CoA + NADH + H+ (R01172, EC 1.2.1.10). Catalysed by acetaldehyde dehydrogenase / alcohol dehydrogenase: adhE_1 (JCM15949_25060), adhE_2 (JCM15949_25070).

Name of this pathway: Butanoate metabolism - Levilactobacillus acidifarinae DSM 19394
KEGG pathway lacd00650
Class: Metabolism > Carbohydrate metabolism
